Molybdopterin biosynthesis in Neisseria canis

Class: Cofactor biosynthesis. Proteins placed by automatic annotation (unreviewed entries).

Member: molybdopterin synthase (EC 2.8.1.12). Genes: moaE (NCTC10296_02116, A0A448DAN6)
  2 [molybdopterin-synthase sulfur-carrier protein]-C-terminal-Gly-aminoethanethioate + cyclic pyranopterin phosphate + H2O = molybdopterin + 2 [molybdopterin-synthase sulfur-carrier protein]-C-terminal Gly-Gly + 2 H(+) [RHEA:26333]
Member: molybdopterin molybdotransferase (EC 2.10.1.1). Genes: moeA (NCTC10296_02114, A0A448DAH4)
  adenylyl-molybdopterin + molybdate = Mo-molybdopterin + AMP + H(+) [RHEA:35047]
Member: GTP 3',8-cyclase (EC 4.1.99.22). Genes: moaA (NCTC10296_00407, A0A448D5T4)
  GTP + AH2 + S-adenosyl-L-methionine = (8S)-3',8-cyclo-7,8-dihydroguanosine 5'-triphosphate + 5'-deoxyadenosine + L-methionine + A + H(+) [RHEA:49576]
Member: cyclic pyranopterin monophosphate synthase (EC 4.6.1.17). Genes: moaC (NCTC10296_01283, A0A1X3CVY2)
  (8S)-3',8-cyclo-7,8-dihydroguanosine 5'-triphosphate = cyclic pyranopterin phosphate + diphosphate [RHEA:49580]
